L-kynurenine degradation in Streptomyces spongiae

Class: Amino-acid degradation. Proteins placed by automatic annotation (unreviewed entries).

Sub-pathway: L-alanine and anthranilate from L-kynurenine
Step 1 of 1: kynureninase (EC 3.7.1.3). Genes: kynU (FNH08_42900, A0A5N8XY93)
  L-kynurenine + H2O = anthranilate + L-alanine + H(+) [RHEA:16813]
  3-hydroxy-L-kynurenine + H2O = 3-hydroxyanthranilate + L-alanine + H(+) [RHEA:25143]
Step 1 of 1: kynureninase (EC 3.7.1.3). Genes: kynU (FNH08_07365, A0A5N8XD01)
  3-hydroxy-L-kynurenine + H2O = 3-hydroxyanthranilate + L-alanine + H(+) [RHEA:25143]
  L-kynurenine + H2O = anthranilate + L-alanine + H(+) [RHEA:16813]
